# Coenzyme metabolism > molybdenum cofactor biosynthesis > molybdenum ion insertion > bifunctional molybdopterin adenylyltransferase and molybdenumtransferase (CNX1)

Organism: Punica granatum
Source: MapMan bin assignment (PLAZA 5.0)

Genes assigned to this bin (1):
- PGR119G0245

Identifier: 7.1.3.1
Parent bin: Coenzyme metabolism > molybdenum cofactor biosynthesis > molybdenum ion insertion
